# PD-L1 expression and PD-1 checkpoint pathway in cancer - Bison bison bison (American bison)
KEGG pathway bbis05235
Organism: Bison bison bison (American bison) (Eukaryotes > Animals > Mammals > Artiodactyla)
The steps and any description are KEGG's general ones. This genome's genes are matched to them by orthology.
Class: Human Diseases > Cancer: overview

Programmed cell death 1 (PD1) and its ligand (PDL1) are key regulatory physiological immune checkpoints that maintain self-tolerance in the organism by regulating the degree of activation of T and B  cells amongst other immune cell types. In solid tumors, the PD-1/PD-L1 inhibitory pathway can be (mis-)used to silence the immune system by increasing the expression of PD-L1 on the tumor cell surface. Up-regulation of PD-L1 is caused by activation of pro-survival pathways MAPK and PI3K/Akt as well as transcriptional factors HIF-1, STAT3 and NF-kappa B. The MAPK and PI3K signalling pathways are activated by gene mutations and growth factors. PD-L1 on tumor cells may then engage the PD-1 receptors resulting in suppression of T-cell mediated immune response. Therapeutic antibodies blocking the PD-1/PD-L1 pathway by targeting PD-L1 or PD-1 are highly effective in rescuing T cell anti-tumor effector functions.

Interactions and regulation (reference wiring, genes placed by orthology)
  HIF1A induces expression of CD274.
  EGF activates EGFR.
  EGFR activates HRAS/KRAS/NRAS and PIK3CD group (PIK3CD, PIK3CA, PIK3CB, PIK3R3, PIK3R1, 104992716 [PIK3R1_2_3]).
  PIK3CD group activates Phosphatidylinositol-3,4,5-trisphosphate.
  Phosphatidylinositol-3,4,5-trisphosphate activates AKT2 group (AKT2, 104986245 [AKT], 104989637 [AKT], 105003597 [AKT]).
  AKT2 group activates CHUK/IKBKB by phosphorylation.
  AKT2 group indirectly activates MTOR.
  MTOR activates RPS6KB2/RPS6KB1 by phosphorylation.
  CHUK/IKBKB phosphorylates NFKBIB/NFKBIA/NFKBIE.
  NFKBIB/NFKBIA/NFKBIE dissociates from NFKB1/RELA.
  NFKB1/RELA induces expression of CD274.
  HRAS/KRAS/NRAS activates RAF1.
  RAF1 activates MAP2K1/MAP2K2 by phosphorylation.
  MAP2K1/MAP2K2 activates MAPK3/104995620 [ERK] by phosphorylation.
  MAPK3/104995620 [ERK] activates FOS/JUN.
  FOS/JUN induces expression of CD274.
  EML4/ALK activates HRAS/KRAS/NRAS and PIK3CD group.
  PTEN has lost its interaction with Phosphatidylinositol-3,4,5-trisphosphate.
  IFNG activates IFNGR1/IFNGR2.
  IFNGR1/IFNGR2 activates HRAS/KRAS/NRAS, PIK3CD group and JAK1/JAK2.
  JAK1/JAK2 activates STAT1/STAT3 by phosphorylation.
  STAT1/STAT3 induces expression of CD274.
  TLR2/TLR4/TLR9 activates the complex of MYD88 + TIRAP and the complex of TICAM1 + TICAM2.
  The complex of MYD88 + TIRAP indirectly activates TRAF6.
  TRAF6 indirectly activates MAP2K1/MAP2K2.
  MAPK3/104995620 [ERK] activates NFATC1/NFATC2/NFATC3.
  NFATC1/NFATC2/NFATC3 induces expression of CD274.
  The complex of TICAM1 + TICAM2 indirectly activates CHUK/IKBKB.
  NFKB1/RELA dissociates from NFKBIB/NFKBIA/NFKBIE.
  CD274 activates PDCD1.
  PDCD1 binds PTPN6/PTPN11/104996105 [PTPN11].
  PTPN6/PTPN11/104996105 [PTPN11] indirectly induces expression of BATF2/BATF3/BATF.
  PTPN6/PTPN11/104996105 [PTPN11] indirectly inhibits CSNK2A1/CSNK2A2/CSNK2B.
  PTPN6/PTPN11/104996105 [PTPN11] inhibits PRKCQ.
  PTPN6/PTPN11/104996105 [PTPN11] inhibits PIK3CD group, ZAP70 and MAPK3/104995620 [ERK] by dephosphorylation.
  CSNK2A1/CSNK2A2/CSNK2B inhibits PTEN.
  PTEN inhibits Phosphatidylinositol-3,4,5-trisphosphate by dephosphorylation.
  ZAP70 activates LAT by phosphorylation.
  LAT binds PLCG1.
  PLCG1 activates D-myo-Inositol 1,4,5-trisphosphate and Diacylglycerol.
  Diacylglycerol activates RASGRP1.
  RASGRP1 activates HRAS/KRAS/NRAS.
  MAPK3/104995620 [ERK] activates FOS/JUN by phosphorylation.
  AKT2 group activates JUN.
  JUN activates FOS/JUN.
  PRKCQ activates NFKB1/RELA.
  CD4 binds LCK.
  LCK activates ZAP70 by phosphorylation.
  The complex of 104983199 [TRBV]/104999482 [TRBV] + CD247 indirectly activates PIK3CD group.
  The complex of 104983199 [TRBV]/104999482 [TRBV] + CD247 activates MAP3K3.
  MAP3K3 activates MAP2K3 and MAP2K6 by phosphorylation.
  MAP2K6 activates MAPK12 group (MAPK12, MAPK11, MAPK14, MAPK13) by phosphorylation.
  MAP2K3 activates MAPK12 group by phosphorylation.
  Calcium cation activates PPP3CC group (PPP3CC, PPP3CA, PPP3CB, PPP3R2, PPP3R1) and RASGRP1.
  PPP3CC group activates NFATC2/NFATC1/NFATC3 by dephosphorylation.
  CD28 activates PIK3CD group and PRKCQ.

Genes
  PIK3CD (104996058): phosphatidylinositol 4,5-bisphosphate 3-kinase catalytic subunit delta isoform [K00922; EC 2.7.1.153]
  PIK3CA (104999978): phosphatidylinositol 4,5-bisphosphate 3-kinase catalytic subunit alpha isoform [K00922; EC 2.7.1.153]
  PIK3CB (105001799): phosphatidylinositol 4,5-bisphosphate 3-kinase catalytic subunit beta isoform [K00922; EC 2.7.1.153]
  PTEN (104987508): phosphatidylinositol 3,4,5-trisphosphate 3-phosphatase and dual-specificity protein phosphatase PTEN isoform X1 [K01110; EC 3.1.3.16, 3.1.3.48, 3.1.3.67]
  PLCG1 (104980493): LOW QUALITY PROTEIN: 1-phosphatidylinositol 4,5-bisphosphate phosphodiesterase gamma-1 [K01116; EC 3.1.4.11]
  NFKB1 (104994637): nuclear factor NF-kappa-B p105 subunit isoform X1 [K02580]
  NFKBIB (104995325): NF-kappa-B inhibitor beta [K02581]
  104992716: phosphoinositide-3-kinase regulatory subunit alpha/beta/delta [K02649]
  PIK3R3 (104994333): phosphatidylinositol 3-kinase regulatory subunit gamma isoform X1 [K02649]
  PIK3R1 (104998445): phosphatidylinositol 3-kinase regulatory subunit alpha isoform X1 [K02649]
  HRAS (105003692): GTPase HRas [K02833]
  CSNK2A1 (104989932): casein kinase II subunit alpha isoform X1 [K03097; EC 2.7.11.1]
  CSNK2A2 (105004286): casein kinase II subunit alpha' [K03097; EC 2.7.11.1]
  CSNK2B (104983783): casein kinase II subunit beta [K03115]
  TRAF6 (104982477): TNF receptor-associated factor 6 [K03175; EC 2.3.2.27]
  PPP3CC (104992549): serine/threonine-protein phosphatase 2B catalytic subunit gamma isoform isoform X1 [K04348; EC 3.1.3.16]
  PPP3CA (104994644): serine/threonine-protein phosphatase 2B catalytic subunit alpha isoform [K04348; EC 3.1.3.16]
  PPP3CB (104997505): serine/threonine-protein phosphatase 2B catalytic subunit beta isoform isoform X1 [K04348; EC 3.1.3.16]
  RASGRP1 (104994391): RAS guanyl-releasing protein 1 isoform X1 [K04350]
  EGF (105002073): LOW QUALITY PROTEIN: pro-epidermal growth factor [K04357]
  EGFR (104990172): epidermal growth factor receptor [K04361; EC 2.7.10.1]
  RAF1 (105004742): RAF proto-oncogene serine/threonine-protein kinase [K04366; EC 2.7.11.1]
  MAP2K1 (104984678): dual specificity mitogen-activated protein kinase kinase 1 isoform X1 [K04368; EC 2.7.12.2]
  MAP2K2 (104979900): dual specificity mitogen-activated protein kinase kinase 2 [K04369; EC 2.7.12.2]
  MAPK3 (104986748): mitogen-activated protein kinase 3 [K04371; EC 2.7.11.24]
  104995620: mitogen-activated protein kinase 1 [K04371; EC 2.7.11.24]
  FOS (105000057): proto-oncogene c-Fos [K04379]
  MAP3K3 (105000508): mitogen-activated protein kinase kinase kinase 3 isoform X1 [K04421; EC 2.7.11.25]
  MAP2K3 (104990647): dual specificity mitogen-activated protein kinase kinase 3 [K04432; EC 2.7.12.2]
  MAP2K6 (105000295): dual specificity mitogen-activated protein kinase kinase 6 isoform X1 [K04433; EC 2.7.12.2]
  MAPK12 (104981967): mitogen-activated protein kinase 12 [K04441; EC 2.7.11.24]
  MAPK11 (104981977): mitogen-activated protein kinase 11 [K04441; EC 2.7.11.24]
  MAPK14 (104994938): mitogen-activated protein kinase 14 isoform X1 [K04441; EC 2.7.11.24]
  MAPK13 (104994939): mitogen-activated protein kinase 13 [K04441; EC 2.7.11.24]
  NFATC1 (104999550): nuclear factor of activated T-cells, cytoplasmic 1 [K04446]
  JAK2 (105003509): tyrosine-protein kinase JAK2 [K04447; EC 2.7.10.2]
  JUN (105000175): transcription factor AP-1 [K04448]
  104986245: RAC-gamma serine/threonine-protein kinase-like [K04456; EC 2.7.11.1]
  104989637: RAC-alpha serine/threonine-protein kinase-like [K04456; EC 2.7.11.1]
  AKT2 (104995356): RAC-beta serine/threonine-protein kinase [K04456; EC 2.7.11.1]
  105003597: RAC-gamma serine/threonine-protein kinase [K04456; EC 2.7.11.1]
  CHUK (105002719): inhibitor of nuclear factor kappa-B kinase subunit alpha isoform X1 [K04467; EC 2.7.11.10]
  IFNG (104989779): interferon gamma [K04687]
  RPS6KB2 (104986966): ribosomal protein S6 kinase beta-2 [K04688; EC 2.7.11.1]
  RPS6KB1 (105004076): ribosomal protein S6 kinase beta-1 isoform X1 [K04688; EC 2.7.11.1]
  STAT3 (104990441): signal transducer and activator of transcription 3 isoform X1 [K04692]
  MYD88 (104985366): myeloid differentiation primary response protein MyD88 isoform X1 [K04729]
  NFKBIA (104985237): NF-kappa-B inhibitor alpha [K04734]
  RELA (104987029): transcription factor p65 [K04735]
  ALK (104989137): LOW QUALITY PROTEIN: ALK tyrosine kinase receptor [K05119; EC 2.7.10.1]
  IFNGR1 (104991667): interferon gamma receptor 1 [K05132]
  IFNGR2 (105004619): interferon gamma receptor 2 [K05133]
  TIRAP (104980709): toll/interleukin-1 receptor domain-containing adapter protein [K05403]
  TICAM2 (105004467): TIR domain-containing adapter molecule 2 [K05409]
  PTPN6 (104992168): tyrosine-protein phosphatase non-receptor type 6 isoform X1 [K05697; EC 3.1.3.48]
  TICAM1 (104979701): TIR domain-containing adapter molecule 1 [K05842]
  LCK (104986377): tyrosine-protein kinase Lck [K05856; EC 2.7.10.2]
  NFKBIE (105005194): NF-kappa-B inhibitor epsilon [K05872]
  PPP3R2 (104992083): calcineurin subunit B type 2 [K06268]
  PPP3R1 (104992445): calcineurin subunit B type 1 [K06268]
  CD3D (104981365): T-cell surface glycoprotein CD3 delta chain [K06450]
  CD3E (104981364): T-cell surface glycoprotein CD3 epsilon chain [K06451]
  CD3G (104981366): T-cell surface glycoprotein CD3 gamma chain [K06452]
  CD247 (104992961): T-cell surface glycoprotein CD3 zeta chain isoform X1 [K06453]
  CD4 (104992179): T-cell surface glycoprotein CD4 isoform X1 [K06454]
  CD28 (105003680): T-cell-specific surface glycoprotein CD28 [K06470]
  PDCD1 (104991767): programmed cell death protein 1 [K06744]
  CD274 (105003512): programmed cell death 1 ligand 1 isoform X1 [K06745]
  MTOR (104995846): serine/threonine-protein kinase mTOR [K07203; EC 2.7.11.1]
  IKBKB (104993223): inhibitor of nuclear factor kappa-B kinase subunit beta isoform X1 [K07209; EC 2.7.11.10]
  PTPN11 (104980033): tyrosine-protein phosphatase non-receptor type 11 [K07293; EC 3.1.3.48]
  104996105: tyrosine-protein phosphatase non-receptor type 11-like [K07293; EC 3.1.3.48]
  ZAP70 (104980820): tyrosine-protein kinase ZAP-70 isoform X1 [K07360; EC 2.7.10.2]
  LAT (104986605): linker for activation of T-cells family member 1 isoform X1 [K07362]
  KRAS (105000225): GTPase KRas isoform X1 [K07827]
  NRAS (104981582): GTPase NRas [K07828]
  HIF1A (104994167): hypoxia-inducible factor 1-alpha isoform X1 [K08268]
  BATF2 (104987206): ATF-like basic leucine zipper transcriptional factor [K09034]
  BATF3 (104998037): ATF-like basic leucine zipper transcriptional factor [K09034]
  BATF (105000053): ATF-like basic leucine zipper transcriptional factor [K09034]
  TLR2 (104989153): toll-like receptor 2 [K10159]
  TLR4 (104994776): toll-like receptor 4 isoform X1 [K10160]
  TLR9 (104997145): toll-like receptor 9 [K10161]
  104983199: T-cell receptor beta chain V region [K10785]
  104999482: T-cell receptor beta chain V region [K10785]
  JAK1 (104988726): tyrosine-protein kinase JAK1 [K11217; EC 2.7.10.2]
  STAT1 (105003595): signal transducer and activator of transcription 1-alpha/beta isoform X1 [K11220]
  EML4 (104990310): echinoderm microtubule-associated protein-like 4 [K15420]
  NFATC2 (104985118): LOW QUALITY PROTEIN: nuclear factor of activated T-cells, cytoplasmic 2 [K17332]
  NFATC3 (104996751): nuclear factor of activated T-cells, cytoplasmic 3 [K17333]
  PRKCQ (104998130): protein kinase C theta type [K18052; EC 2.7.11.13]
